tub
Organism: Xenopus tropicalis

Receptors in cell-cell communication lists:
1. mertk: listed by ConnectomeDB2025; inferred from the human pair; PMID 20978472